# Dll4
Organism: Rattus norvegicus
Protein name: Delta-like protein 4

Receptors in cell-cell communication lists:
1. Notch1 (Neurogenic locus notch homolog protein 1): listed by ConnectomeDB2025; inferred from the human pair; PMID 11739188, 16219802, 30289388, 32820046
2. Notch2 (Neurogenic locus notch homolog protein 2): listed by ConnectomeDB2025; inferred from the human pair; PMID 30289388, 32820046
3. Notch3 (Neurogenic locus notch homolog protein 3): listed by ConnectomeDB2025; inferred from the human pair; PMID 18182388
4. Notch4: listed by ConnectomeDB2025; inferred from the human pair; PMID 12814948, 16219802